Pathway: Sulfur metabolism - Micavibrio aeruginosavorus ARL-13
KEGG pathway mai00920
Organism: Micavibrio aeruginosavorus ARL-13 (Prokaryotes > Bacteria > Bdellovibrionota > Micavibrio)
Derived from the reference map by orthology, which does not show that the pathway is active here.
Class: Metabolism > Energy metabolism

Sulfur is an essential element for life and the metabolism of organic sulfur compounds plays an important role in the global sulfur cycle. Sulfur occurs in various oxidation states ranging from +6 in sulfate to -2 in sulfide (H2S). Sulfate reduction can occur in both an energy consuming assimilatory pathway and an energy producing dissimilatory pathway. The assimilatory pathway, which is found in a wide range of organisms, produces reduced sulfur compounds for the biosynthesis of S-containing amino acids and does not lead to direct excretion of sulfide. In the dissimilatory pathway, which is restricted to obligatory anaerobic bacterial and archaeal lineages, sulfate (or sulfur) is the terminal electron acceptor of the respiratory chain producing large quantities of inorganic sulfide. Both pathways start from the activation of sulfate by reaction with ATP to form adenylyl sulfate (APS). In the assimilatory pathway APS is converted to 3'-phosphoadenylyl sulfate (PAPS) and then reduced to sulfite, and sulfite is further reduced to sulfide by the assimilatory sulfite reductase. In the dissimilatory pathway APS is directly reduced to sulfite, and sulfite is further reduced to sulfide by the dissimilatory sulfite reductase. The capacity for oxidation of sulfur is quite widespread among bacteria and archaea, comprising phototrophs and chemolithoautotrophs. The SOX (sulfur-oxidation) system is a well-known sulfur oxidation pathway and is found in both photosynthetic and non-photosynthetic sulfur-oxidizing bacteria. Green sulfur bacteria and purple sulfur bacteria carry out anoxygenic photosynthesis with reduced sulfur compounds such as sulfide and elemental sulfur, as well as thiosulfate (in some species with the SOX system), as the electron donor for photoautotrophic growth. In some chemolithoautotrophic sulfur oxidizers (such as Thiobacillus denitrificans), it has been suggested that dissimilatory sulfur reduction enzymes operate in the reverse direction, forming a sulfur oxidation pathway from sulfite to APS and then to sulfate.

Cysteine biosynthesis, serine => cysteine (module M00021, complete in this genome):
Step 1: L-Serine => O-Acetyl-L-serine. L-Serine + Acetyl-CoA <=> O-Acetyl-L-serine + CoA (R00586, EC 2.3.1.30). Catalysed by serine O-acetyltransferase: cysE (MICA_1617).
Step 2: O-Acetyl-L-serine + Hydrogen sulfide => L-Cysteine. O-Acetyl-L-serine + Hydrogen sulfide <=> L-Cysteine + Acetate (R00897, EC 2.5.1.47). Catalysed by cysteine synthase: cysK (MICA_1618), MICA_911.

Further reactions:
  Sulfate <=> Adenylyl sulfate. ATP + Sulfate <=> Diphosphate + Adenylyl sulfate (R00529, EC 2.7.7.4). Catalysed by bifunctional enzyme CysN/CysC: cysC (MICA_2054); sulfate adenylyltransferase subunit 2: cysD (MICA_2055).
  Adenylyl sulfate => 3'-Phosphoadenylyl sulfate. ATP + Adenylyl sulfate <=> ADP + 3'-Phosphoadenylyl sulfate (R00509, EC 2.7.1.25). Catalysed by bifunctional enzyme CysN/CysC: cysC.
  3-(Methylthio)propanoyl-CoA => 3-(Methylthio)acryloyl-CoA. 3-(Methylthio)propanoyl-CoA + Acceptor <=> 3-(Methylthio)acryloyl-CoA + Reduced acceptor (R11130, EC 1.3.99.41). Catalysed by 3-(methylsulfanyl)propanoyl-CoA dehydrogenase: MICA_2060, MICA_2379.
  3'-Phosphoadenylyl sulfate => Adenylyl sulfate. 3'-Phosphoadenylyl sulfate + H2O <=> Adenylyl sulfate + Orthophosphate (R00508, EC 3.1.3.7). Catalysed by 3'(2'), 5'-bisphosphate nucleotidase: cysQ (MICA_1014), MICA_2053, MICA_2056.
  Thiosulfate => Sulfite. Thiosulfate + Cyanide ion <=> Sulfite + Thiocyanate (R01931, EC 2.8.1.1). Catalysed by thiosulfate/3-mercaptopyruvate sulfurtransferase: MICA_1145.

Compounds on the reference map, across all species:
Acetate; Succinate; 3'-Phosphoadenylyl sulfate; Adenosine 3',5'-bisphosphate; Sulfate; L-Serine; Acetaldehyde; Sulfur; Sulfite; L-Cysteine; L-Homocysteine; Adenylyl sulfate; Taurine; L-Homoserine; Hydrogen sulfide; Thiosulfate; Methanethiol; Dimethyl sulfide; O-Acetyl-L-serine; O-Succinyl-L-homoserine; Trithionate; Tetrathionate; 2-(Methylthio)ethanesulfonate; S,S-Dimethyl-beta-propiothetin; 3-(Methylthio)propanoate; Dimethyl sulfone; Dimethyl sulfoxide; Methanesulfonic acid; Alkanesulfonate; Polysulfide; 3-(Methylthio)propanoyl-CoA; 3-(Methylthio)acryloyl-CoA

Modules complete in this genome:
  Cysteine biosynthesis, serine => cysteine (M00021)
